# Lysine biosynthesis - Thiohalobacter thiocyanaticus
KEGG pathway ttc00300
Organism: Thiohalobacter thiocyanaticus (Prokaryotes > Bacteria > other Gammaproteobacteria > Thiohalobacter)
Genes are placed on KEGG's reference pathway by orthology. The organism may not use every step.
Class: Metabolism > Amino acid metabolism

## Lysine biosynthesis, succinyl-DAP pathway, aspartate => lysine (module M00016, complete in this genome)
1) L-Aspartate => 4-Phospho-L-aspartate. ATP + L-Aspartate <=> ADP + 4-Phospho-L-aspartate (R00480, EC 2.7.2.4). Catalysed by aspartate kinase: FOKN1_2423.
2) 4-Phospho-L-aspartate => L-Aspartate 4-semialdehyde. L-Aspartate 4-semialdehyde + Orthophosphate + NADP+ <=> 4-Phospho-L-aspartate + NADPH + H+ (R02291, EC 1.2.1.11). Catalysed by aspartate-semialdehyde dehydrogenase: FOKN1_1550.
3) L-Aspartate 4-semialdehyde => (2S,4S)-4-Hydroxy-2,3,4,5-tetrahydrodipicolinate. L-Aspartate 4-semialdehyde + Pyruvate <=> (2S,4S)-4-Hydroxy-2,3,4,5-tetrahydrodipicolinate + H2O (R10147, EC 4.3.3.7). Catalysed by 4-hydroxy-tetrahydrodipicolinate synthase: FOKN1_1170.
4) (2S,4S)-4-Hydroxy-2,3,4,5-tetrahydrodipicolinate => 2,3,4,5-Tetrahydrodipicolinate. 2,3,4,5-Tetrahydrodipicolinate + NAD+ + H2O <=> (2S,4S)-4-Hydroxy-2,3,4,5-tetrahydrodipicolinate + NADH + H+ (R04198, EC 1.17.1.8). Catalysed by 4-hydroxy-tetrahydrodipicolinate reductase: FOKN1_1695. Alternatively: 2,3,4,5-Tetrahydrodipicolinate + NADP+ + H2O <=> (2S,4S)-4-Hydroxy-2,3,4,5-tetrahydrodipicolinate + NADPH + H+ (R04199, EC 1.17.1.8). Catalysed by 4-hydroxy-tetrahydrodipicolinate reductase: FOKN1_1695.
5) 2,3,4,5-Tetrahydrodipicolinate => N-Succinyl-2-L-amino-6-oxoheptanedioate. Succinyl-CoA + 2,3,4,5-Tetrahydrodipicolinate + H2O <=> CoA + N-Succinyl-2-L-amino-6-oxoheptanedioate (R04365, EC 2.3.1.117). Catalysed by 2,3,4,5-tetrahydropyridine-2,6-dicarboxylate N-succinyltransferase: FOKN1_2088.
6) N-Succinyl-2-L-amino-6-oxoheptanedioate <=> N-Succinyl-LL-2,6-diaminoheptanedioate. N-Succinyl-LL-2,6-diaminoheptanedioate + 2-Oxoglutarate <=> N-Succinyl-2-L-amino-6-oxoheptanedioate + L-Glutamate (R04475, EC 2.6.1.17). Catalysed by acetylornithine/N-succinyldiaminopimelate aminotransferase: FOKN1_2552; N-succinyldiaminopimelate aminotransferase: FOKN1_2087.
7) N-Succinyl-LL-2,6-diaminoheptanedioate => LL-2,6-Diaminoheptanedioate. N-Succinyl-LL-2,6-diaminoheptanedioate + H2O <=> Succinate + LL-2,6-Diaminoheptanedioate (R02734, EC 3.5.1.18). Catalysed by succinyl-diaminopimelate desuccinylase: FOKN1_2107.
8) LL-2,6-Diaminoheptanedioate <=> meso-2,6-Diaminoheptanedioate (R02735, EC 5.1.1.7). Catalysed by diaminopimelate epimerase: FOKN1_0306.
9) meso-2,6-Diaminoheptanedioate => L-Lysine. meso-2,6-Diaminoheptanedioate <=> L-Lysine + CO2 (R00451, EC 4.1.1.20). Catalysed by diaminopimelate decarboxylase: FOKN1_0308.

## Further reactions
  meso-2,6-Diaminoheptanedioate => UDP-N-acetylmuramoyl-L-alanyl-gamma-D-glutamyl-meso-2,6-diaminopimelate. ATP + UDP-N-acetylmuramoyl-L-alanyl-D-glutamate + meso-2,6-Diaminoheptanedioate <=> ADP + Orthophosphate + UDP-N-acetylmuramoyl-L-alanyl-gamma-D-glutamyl-meso-2,6-diaminopimelate (R02788, EC 6.3.2.13). Catalysed by UDP-N-acetylmuramoyl-L-alanyl-D-glutamate--2,6-diaminopimelate ligase: FOKN1_2673.
  UDP-N-acetylmuramoyl-L-alanyl-gamma-D-glutamyl-meso-2,6-diaminopimelate => UDP-N-acetylmuramoyl-L-alanyl-D-glutamyl-6-carboxy-L-lysyl-D-alanyl-D-alanine. ATP + UDP-N-acetylmuramoyl-L-alanyl-gamma-D-glutamyl-meso-2,6-diaminopimelate + D-Alanyl-D-alanine <=> ADP + Orthophosphate + UDP-N-acetylmuramoyl-L-alanyl-D-glutamyl-6-carboxy-L-lysyl-D-alanyl-D-alanine (R04617, EC 6.3.2.10). Catalysed by UDP-N-acetylmuramoyl-tripeptide--D-alanyl-D-alanine ligase: FOKN1_2672.
  L-Homoserine <=> L-Aspartate 4-semialdehyde. L-Homoserine + NAD+ <=> L-Aspartate 4-semialdehyde + NADH + H+ (R01773, EC 1.1.1.3). Catalysed by homoserine dehydrogenase: FOKN1_2034.
  L-Homoserine <=> L-Aspartate 4-semialdehyde. L-Homoserine + NADP+ <=> L-Aspartate 4-semialdehyde + NADPH + H+ (R01775, EC 1.1.1.3). Catalysed by homoserine dehydrogenase: FOKN1_2034.

## Modules complete in this genome
  Lysine biosynthesis, succinyl-DAP pathway, aspartate => lysine (M00016)
